Organism: Crinalium epipsammum PCC 9333. Proteins placed by automatic annotation (unreviewed entries).

Sub-pathway: 2-hydroxy-3-oxobutyl phosphate from D-ribulose 5-phosphate
Step 1 of 1: 3,4-dihydroxy-2-butanone-4-phosphate synthase (EC 4.1.99.12); GTP cyclohydrolase II (EC 3.5.4.25). Genes: ribBA (Cri9333_2056, K9VZG2)
  D-ribulose 5-phosphate = (2S)-2-hydroxy-3-oxobutyl phosphate + formate + H(+) [RHEA:18457]
  GTP + 4 H2O = 2,5-diamino-6-hydroxy-4-(5-phosphoribosylamino)-pyrimidine + formate + 2 phosphate + 3 H(+) [RHEA:23704]

Sub-pathway: 5-amino-6-(D-ribitylamino)uracil from GTP
Step 2 of 4: diaminohydroxyphosphoribosylaminopyrimidine deaminase (EC 3.5.4.26); 5-amino-6-(5-phosphoribosylamino)uracil reductase (EC 1.1.1.193). Genes: Cri9333_3311 (K9W316)
  2,5-diamino-6-hydroxy-4-(5-phosphoribosylamino)-pyrimidine + H2O + H(+) = 5-amino-6-(5-phospho-D-ribosylamino)uracil + NH4(+) [RHEA:21868]
  5-amino-6-(5-phospho-D-ribitylamino)uracil + NADP(+) = 5-amino-6-(5-phospho-D-ribosylamino)uracil + NADPH + H(+) [RHEA:17845]

Sub-pathway: riboflavin from 2-hydroxy-3-oxobutyl phosphate and 5-amino-6-(D-ribitylamino)uracil
Step 1 of 2: 6,7-dimethyl-8-ribityllumazine synthase (EC 2.5.1.78). Genes: ribH (Cri9333_1846, K9VZX7)
  (2S)-2-hydroxy-3-oxobutyl phosphate + 5-amino-6-(D-ribitylamino)uracil = 6,7-dimethyl-8-(1-D-ribityl)lumazine + phosphate + 2 H2O + H(+) [RHEA:26152]

Pathway: riboflavin biosynthesis (cofactor biosynthesis) in Crinalium epipsammum PCC 9333.
